MapMan bin: Protein homeostasis > ubiquitin-proteasome system > membrane-associated protein degradation > chloroplast-associated protein degradation (CHLORAD)
Species: Physcomitrium patens
Database: MapMan bin assignment (PLAZA 5.0)
Identifier: 19.2.4.3
Parent bin: Protein homeostasis > ubiquitin-proteasome system > membrane-associated protein degradation
Child terms with annotated genes: Protein homeostasis > ubiquitin-proteasome system > membrane-associated protein degradation > chloroplast-associated protein degradation (CHLORAD) > E3 ubiquitin protein ligase (SP1) (2)

Protein homeostasis > ubiquitin-proteasome system > membrane-associated protein degradation > chloroplast-associated protein degradation (CHLORAD) > E3 ubiquitin protein ligase (SP1) (2):
LOC112275279, LOC112295732
